Organism: Glareola pratincola. Proteins placed by automatic annotation (unreviewed entries).

Sub-pathway: myo-inositol from D-glucose 6-phosphate
Step 2 of 2: inositol-phosphate phosphatase (EC 3.1.3.25). Genes: Impa2 (GLAPRA_R02103, A0A7L4M9P9)
  a myo-inositol phosphate + H2O = myo-inositol + phosphate [RHEA:24056]

Not placed at a step:
Other members. Genes: Impa1 (GLAPRA_R08792, A0A7L4LUX6)

Pathway: myo-inositol biosynthesis (polyol metabolism) in Glareola pratincola.
